Organism: Methylobacterium nodulans ORS 2060. Proteins placed by automatic annotation (unreviewed entries).

Sub-pathway: D-ribose 5-phosphate from D-ribulose 5-phosphate (non-oxidative stage)
Step 1 of 1: ribose-5-phosphate isomerase (EC 5.3.1.6). Genes: rpiA (Mnod_4669, B8IEG4)
  aldehydo-D-ribose 5-phosphate = D-ribulose 5-phosphate [RHEA:14657]

Sub-pathway: D-glyceraldehyde 3-phosphate and beta-D-fructose 6-phosphate from D-ribose 5-phosphate and D-xylulose 5-phosphate (non-oxidative stage)
Step 2 of 3: transaldolase (EC 2.2.1.2). Genes: tal (Mnod_7445, B8IN66)
  D-sedoheptulose 7-phosphate + D-glyceraldehyde 3-phosphate = D-erythrose 4-phosphate + beta-D-fructose 6-phosphate [RHEA:17053]

Sub-pathway: D-ribulose 5-phosphate from D-glucose 6-phosphate (oxidative stage)
Step 1 of 3: glucose-6-phosphate dehydrogenase (NADP(+)) (EC 1.1.1.49); glucose-6-phosphate dehydrogenase [NAD(P)(+)] (EC 1.1.1.363). Genes: zwf (Mnod_7447, B8IN68), zwf (Mnod_1704, B8IQZ2)
  D-glucose 6-phosphate + NADP(+) = 6-phospho-D-glucono-1,5-lactone + NADPH + H(+) [RHEA:15841]
Step 2 of 3: 6-phosphogluconolactonase (EC 3.1.1.31). Genes: pgl (Mnod_7448, B8IN69)
  6-phospho-D-glucono-1,5-lactone + H2O = 6-phospho-D-gluconate + H(+) [RHEA:12556]

Not placed at a step:
Other members. Genes: Mnod_7446 (B8IN67)

Pathway: pentose phosphate pathway (carbohydrate degradation) in Methylobacterium nodulans ORS 2060.
